Vitamin B6 metabolism - Methylovulum psychrotolerans
KEGG pathway mpsy00750
Organism: Methylovulum psychrotolerans (Prokaryotes > Bacteria > other Gammaproteobacteria > Methylovulum)
Derived from the reference map by orthology, which does not show that the pathway is active here.
Class: Metabolism > Metabolism of cofactors and vitamins

[Pyridoxal phosphate biosynthesis, erythrose-4P => pyridoxal-P (module M00124, partly present)]
Step 1: D-Erythrose 4-phosphate <=> 4-Phospho-D-erythronate. Reaction R01825. No gene is listed for this step.
Step 2: 4-Phospho-D-erythronate <=> 2-Oxo-3-hydroxy-4-phosphobutanoate. Reaction R04210. No gene is listed for this step.
Step 3: 2-Oxo-3-hydroxy-4-phosphobutanoate <=> O-Phospho-4-hydroxy-L-threonine. O-Phospho-4-hydroxy-L-threonine + 2-Oxoglutarate <=> 2-Oxo-3-hydroxy-4-phosphobutanoate + L-Glutamate (R05085, EC 2.6.1.52). Catalysed by phosphoserine aminotransferase: CEK71_16080.
Step 4: O-Phospho-4-hydroxy-L-threonine => 2-Amino-3-oxo-4-phosphonooxybutyrate. O-Phospho-4-hydroxy-L-threonine + NAD+ <=> 2-Amino-3-oxo-4-phosphonooxybutyrate + NADH + H+ (R05681, EC 1.1.1.262). Catalysed by 4-hydroxythreonine-4-phosphate dehydrogenase: pdxA (CEK71_02235).
Step 5: 2-Amino-3-oxo-4-phosphonooxybutyrate => 3-Amino-2-oxopropyl phosphate. 2-Amino-3-oxo-4-phosphonooxybutyrate <=> 3-Amino-2-oxopropyl phosphate + CO2 (R07406, EC 1.1.1.262). Catalysed by 4-hydroxythreonine-4-phosphate dehydrogenase: pdxA.
Step 6: 3-Amino-2-oxopropyl phosphate => Pyridoxine phosphate. 3-Amino-2-oxopropyl phosphate + 1-Deoxy-D-xylulose 5-phosphate <=> Pyridoxine phosphate + Orthophosphate + 2 H2O (R05838, EC 2.6.99.2). Catalysed by pyridoxine 5-phosphate synthase: CEK71_04905.
Step 7: Pyridoxine phosphate => Pyridoxal phosphate. Reaction R00278. No gene is listed for this step.

[Further reactions]
  O-Phospho-4-hydroxy-L-threonine => 4-Hydroxy-L-threonine. O-Phospho-4-hydroxy-L-threonine + H2O <=> 4-Hydroxy-L-threonine + Orthophosphate (R05086, EC 4.2.3.1). Catalysed by threonine synthase: CEK71_03180.
